# Chromatin organisation > post-translational histone modification > PRC1 bifunctional histone ubiquitination and methylation reader complex

Organism: Marchantia polymorpha
Source: MapMan bin assignment (MapMan store resource 538)

Chromatin organisation > post-translational histone modification > PRC1 bifunctional histone ubiquitination and methylation reader complex > core components (10):
- mapoly0003s0275
- mapoly0009s0028
- mapoly0010s0167
- mapoly0024s0010
- mapoly0033s0093
- mapoly0033s0121
- mapoly0033s0122
- mapoly0033s0123
- mapoly0054s0090
- mapoly0112s0022

Chromatin organisation > post-translational histone modification > PRC1 bifunctional histone ubiquitination and methylation reader complex > associated factors (12):
- mapoly0021s0117
- mapoly0029s0079
- mapoly0035s0096
- mapoly0041s0133
- mapoly0041s0134
- mapoly0059s0010
- mapoly0065s0031
- mapoly0065s0032
- mapoly0069s0094
- mapoly0074s0026
- mapoly0180s0005
- mapoly3198s0001

Identifier: 12.3.4
Parent bin: Chromatin organisation > post-translational histone modification
Child terms with annotated genes: Chromatin organisation > post-translational histone modification > PRC1 bifunctional histone ubiquitination and methylation reader complex > core components (10); Chromatin organisation > post-translational histone modification > PRC1 bifunctional histone ubiquitination and methylation reader complex > associated factors (12)
